# beta-Lactam resistance - Aliarcobacter thereius
KEGG pathway athr01501
Organism: Aliarcobacter thereius (Prokaryotes > Bacteria > Campylobacterota > Aliarcobacter)
The steps and any description are KEGG's general ones. This genome's genes are matched to them by orthology.
Class: Human Diseases > Drug resistance: antimicrobial

Interactions and regulation (reference wiring, genes placed by orthology):
* Key: -> activation, -| inhibition, => induced expression, =| repressed expression, --- binding, -+- dissociation, ..> indirect effect, -/- lost interaction, ... state change.
* beta-Lactam antibiotics -| pbpA; mrdA; ftsI; the complex of ATH_0569 [acrB]/ATH_1931 [acrB] + ATH_0570 [acrA]/ATH_1930 [acrA] + ATH_0515 [tolC] group (ATH_0515 [tolC], ATH_0571 [tolC], ATH_0647 [tolC], ATH_1932 [oprM])

Genes:
* ATH_0686: glycosyl hydrolase [K01207; EC 3.2.1.52]
* ATH_0570: RND family efflux system, membrane fusion protein [K03585]
* ATH_1930: RND family efflux system, membrane fusion protein [K03585]
* ATH_0569: RND family efflux system, inner membrane transporter, AcrB family [K18138]
* ATH_1931: RND family efflux system, inner membrane transporter, AcrB family [K18138]
* ATH_1932: RND family efflux system, outer membrane channel protein, TolC family [K18139]
* ATH_0515: RND family efflux system, outer membrane channel protein, TolC family [K12340]
* ATH_0571: RND family efflux system, outer membrane channel protein, TolC family [K12340]
* ATH_0647: RND family efflux system, outer membrane channel protein, TolC family [K12340]
* pbpA (ATH_1560): penicillin-binding protein 1A [K05366; EC 2.4.99.28, 3.4.16.4]
* mrdA (ATH_0650): penicillin-binding protein 2 [K05515; EC 3.4.16.4]
* ftsI (ATH_0477): cell division protein FtsI / penicillin-binding protein [K03587; EC 3.4.16.4]
